Valine, leucine and isoleucine biosynthesis in unclassified Coprococcus (metagenomic species pangenome msp_1388)
Subsystem of Gut microbiome atlas model msp_1388, a genome-scale metabolic model of unclassified Coprococcus (metagenomic species pangenome msp_1388). It holds 6 reactions.
The model file names no subsystems; reactions are grouped by the subsystem or pathway that their identifiers have in BiGG, VMH, KEGG or MetaCyc, so a group may be only a fragment of its pathway.

reaction | equation | compartment | EC | gene rule | PMID
rxn00904: L-Valine:pyruvate aminotransferase | Pyruvate + L-Valine <-> L-Alanine + 3-Methyl-2-oxobutanoate | cytosol | 2.6.1.66 | - | -
rxn00902: 3-Carboxy-3-hydroxy-4-methylpentanoate 3-methyl-2-oxobutanoate-lyase | H2O + Acetyl-CoA + 3-Methyl-2-oxobutanoate -> CoA + H+ + 2-Isopropylmalate | cytosol | 2.3.3.13, 4.1.3.12 | - | -
rxn02789: 2-Isopropylmalate hydro-lyase | 2-Isopropylmalate <-> H2O + 2-Isopropylmaleate | cytosol | 4.2.1.33 | - | -
rxn02811: 3-Isopropylmalate hydro-lyase | 3-Isopropylmalate <-> H2O + 2-Isopropylmaleate | cytosol | 4.2.1.33 | - | -
rxn02749: (R)-2-Methylmalate hydro-lyase | D-Citramalate <-> H2O + Citraconate | cytosol | 4.2.1.35 | - | -
rxn02751 | H2O + Citraconate <-> D-erythro-3-Methylmalate | cytosol | - | - | -